Organism: Salvia bowleyana
Source: MapMan bin assignment (PLAZA 5.0)

Mevalonate pathway (14):
SalBow1G2325, SalBow3G0110, SalBow5G1375, SalBow5G1863, SalBow5G4144, SalBow5G4560, SalBow6G1879, SalBow6G2135, SalBow6G2538, SalBow7G0019, SalBow7G0083, SalBow8G0348, SalBow8G3447, SalBow8G3982

Methylerythritol phosphate (MEP) pathway (18):
SalBow6G6810, SalBow8G2321, SalBow6G0842, SalBow2G0581, SalBow4G1052, SalBow6G4639, SalBow6G6275, SalBow5G0347, SalBow3G4399, SalBow3G4133, SalBow8G4511, SalBow6G4438, SalBow8G2346, SalBow4G2925, SalBow6G3215, SalBow5G5681, SalBow7G3472, SalBow5G3061

Isoprenyl diphosphate biosynthesis (8):
SalBow1G3734, SalBow5G0677, SalBow5G3822, SalBow5G4393, SalBow8G0047, SalBow8G3205, SalBow8G3570, SalBow8G5166

Terpene biosynthesis (59):
SalBow8G0311, SalBow4G2652, SalBow6G1298, SalBow2G0859, SalBow7G1703, SalBow8G5010, SalBow3G3734, SalBow8G0285, SalBow8G3165, SalBow8G0755, SalBow8G4967, SalBow7G0910, SalBow6G3211, SalBow6G2077, SalBow6G4531, SalBow7G4083, SalBow8G5219, SalBow5G3541, SalBow5G3831, SalBow8G4056, SalBow6G2848, SalBow6G5694, SalBow7G1463, SalBow5G0749, SalBow6G0817,
SalBow6G4200, SalBow2G0233, SalBow6G6771, SalBow6G0376, SalBow2G1238, SalBow3G2447, SalBow2G1744, SalBow8G2333, SalBow8G2905, SalBow3G4251, SalBow6G4036, SalBow8G1902, SalBow2G0567, SalBow2G2911, SalBow5G5381, SalBow6G4413, SalBow2G1063, SalBow2G1907, SalBow2G0584, SalBow6G1696, SalBow6G7149, SalBow6G5957, SalBow8G4960, SalBow5G1911, SalBow8G5114,
SalBow4G0938, SalBow2G0754, SalBow8G2232, SalBow7G2006, SalBow5G0351, SalBow3G1384, SalBow8G5612, SalBow5G3276, SalBow8G1404

Cycloartenol biosynthesis (7):
SalBow3G1575, SalBow3G1679, SalBow6G0376, SalBow6G1298, SalBow6G5035, SalBow6G6822, SalBow7G4368

Carotenoid biosynthesis (33):
SalBow1G0293, SalBow1G1247, SalBow1G2715, SalBow1G4112, SalBow1G5413, SalBow2G1918, SalBow3G1680, SalBow3G4509, SalBow3G4548, SalBow4G0494, SalBow4G0534, SalBow4G0588, SalBow4G2132, SalBow5G1901, SalBow5G1991, SalBow5G2570, SalBow5G2984, SalBow5G5330, SalBow5G5378, SalBow5G5576, SalBow6G1127, SalBow6G3353, SalBow6G3918, SalBow6G4530, SalBow7G3994,
SalBow8G0219, SalBow8G0669, SalBow8G2972, SalBow8G3250, SalBow8G3794, SalBow8G4054, SalBow8G4594, SalBow8G5617

MapMan bin: Secondary metabolism > terpenoids
Identifier: 9.1
Parent bin: Secondary metabolism
Child terms with annotated genes: Secondary metabolism > terpenoids > mevalonate pathway (14); Secondary metabolism > terpenoids > methylerythritol phosphate (MEP) pathway (18); Secondary metabolism > terpenoids > isoprenyl diphosphate biosynthesis (8); Secondary metabolism > terpenoids > terpene biosynthesis (59); Secondary metabolism > terpenoids > cycloartenol biosynthesis (7); Secondary metabolism > terpenoids > carotenoid biosynthesis (33)
